MapMan bin: Amino acid metabolism > biosynthesis > shikimate family > shikimate pathway > chorismate synthase
Species: Schrenkiella parvula
Database: MapMan bin assignment (PLAZA 5.0)
Identifier: 4.1.5.1.6
Parent bin: Amino acid metabolism > biosynthesis > shikimate family > shikimate pathway

Genes assigned to this bin (1):
- Sp1g35740
